A KEGG organism pathway
Organism: Leptinotarsa decemlineata (Colorado potato beetle) (Eukaryotes > Animals > Insects > Coleoptera)
Genes are placed on KEGG's reference pathway by orthology. The organism may not use every step.

## Genes
* 111506627: cell wall protein DAN4-like [K06528]
* Dg (111508581): dystroglycan-like [K06265]
* zip (111505731): myosin heavy chain, non-muscle [K10352]

Name of this pathway: Virion - Lassa virus and SFTS virus - Leptinotarsa decemlineata (Colorado potato beetle)
KEGG pathway ldc03273
Class: Genetic Information Processing > Information processing in viruses
